L-lysine biosynthesis via DAP pathway in Centipeda timonae

Class: Amino-acid biosynthesis. Proteins placed by automatic annotation (unreviewed entries).

Sub-pathway: (S)-tetrahydrodipicolinate from L-aspartate
Step 1 of 4: aspartate kinase (EC 2.7.2.4). Genes: H1B31_09385 (A0A7G7VIW6)
  L-aspartate + ATP = 4-phospho-L-aspartate + ADP [RHEA:23776]
Step 2 of 4: aspartate-semialdehyde dehydrogenase (EC 1.2.1.11). Genes: asd (H1B31_00165, A0A7G7VJY7)
  L-aspartate 4-semialdehyde + phosphate + NADP(+) = 4-phospho-L-aspartate + NADPH + H(+) [RHEA:24284]
Step 3 of 4: 4-hydroxy-tetrahydrodipicolinate synthase (EC 4.3.3.7). Genes: dapA (H1B31_06350, A0A7G7VHD6)
  L-aspartate 4-semialdehyde + pyruvate = (2S,4S)-4-hydroxy-2,3,4,5-tetrahydrodipicolinate + H2O + H(+) [RHEA:34171]
Step 4 of 4: 4-hydroxy-tetrahydrodipicolinate reductase (EC 1.17.1.8). Genes: dapB (H1B31_00170, A0A7G7VJY8)
  (S)-2,3,4,5-tetrahydrodipicolinate + NAD(+) + H2O = (2S,4S)-4-hydroxy-2,3,4,5-tetrahydrodipicolinate + NADH + H(+) [RHEA:35323]
  (S)-2,3,4,5-tetrahydrodipicolinate + NADP(+) + H2O = (2S,4S)-4-hydroxy-2,3,4,5-tetrahydrodipicolinate + NADPH + H(+) [RHEA:35331]

Sub-pathway: DL-2,6-diaminopimelate from (S)-tetrahydrodipicolinate
Step 1 of 1: diaminopimelate dehydrogenase (EC 1.4.1.16). Genes: H1B31_04700 (A0A7G7VM87)
  meso-2,6-diaminopimelate + NADP(+) + H2O = (S)-2-amino-6-oxoheptanedioate + NH4(+) + NADPH + H(+) [RHEA:13561]

Sub-pathway: LL-2,6-diaminopimelate from (S)-tetrahydrodipicolinate (aminotransferase route)
Step 1 of 1: LL-diaminopimelate aminotransferase (EC 2.6.1.83). Genes: H1B31_03310 (A0A7G7VLI8)
  (2S,6S)-2,6-diaminopimelate + 2-oxoglutarate = (S)-2,3,4,5-tetrahydrodipicolinate + L-glutamate + H2O + H(+) [RHEA:23988]

Sub-pathway: DL-2,6-diaminopimelate from LL-2,6-diaminopimelate
Step 1 of 1: diaminopimelate epimerase (EC 5.1.1.7). Genes: dapF (H1B31_05150, A0A7G7VMH0)
  (2S,6S)-2,6-diaminopimelate = meso-2,6-diaminopimelate [RHEA:15393]
